Propanoate degradation in Acidovorax soli

Class: Organic acid metabolism. Proteins placed by automatic annotation (unreviewed entries).

Member: aconitate hydratase (EC 4.2.1.3); 2-methylisocitrate dehydratase (EC 4.2.1.99). Genes: SAMN05421875_13726 (A0A1H4ELB4), HNP48_005668 (A0A7X0UC20)
  citrate = D-threo-isocitrate [RHEA:10336]
  (2S,3R)-3-hydroxybutane-1,2,3-tricarboxylate = 2-methyl-cis-aconitate + H2O [RHEA:17941]
